Organism: Brassica oleracea
Source: MapMan bin assignment (PLAZA 5.0)

Microtubular network (191):
BolC1t00025H, BolC1t00536H, BolC1t00659H, BolC1t00804H, BolC1t01226H, BolC1t01425H, BolC1t01749H, BolC1t01867H, BolC1t02254H, BolC1t02268H, BolC1t02889H, BolC1t03310H, BolC1t03396H, BolC1t03951H, BolC1t04049H, BolC1t04742H, BolC1t04788H, BolC1t05919H, BolC2t06245H, BolC2t06246H, BolC2t06710H, BolC2t06830H, BolC2t06979H, BolC2t06980H, BolC2t07695H,
BolC2t07783H, BolC2t08684H, BolC2t09016H, BolC2t09757H, BolC2t09910H, BolC2t10354H, BolC2t10529H, BolC2t11248H, BolC2t11670H, BolC2t11885H, BolC2t11899H, BolC2t12165H, BolC2t12173H, BolC2t12281H, BolC2t12563H, BolC3t12654H, BolC3t13463H, BolC3t13589H, BolC3t14537H, BolC3t14711H, BolC3t15143H, BolC3t15294H, BolC3t15923H, BolC3t16260H, BolC3t16394H,
BolC3t16603H, BolC3t16679H, BolC3t17338H, BolC3t17379H, BolC3t18317H, BolC3t18658H, BolC3t18688H, BolC3t18795H, BolC3t19012H, BolC3t19131H, BolC3t19392H, BolC3t19488H, BolC3t19498H, BolC3t19937H, BolC3t20011H, BolC3t20398H, BolC3t20586H, BolC3t20756H, BolC3t21047H, BolC3t21256H, BolC3t21594H, BolC4t21676H, BolC4t21682H, BolC4t22139H, BolC4t22842H,
BolC4t22862H, BolC4t22990H, BolC4t23201H, BolC4t23336H, BolC4t23658H, BolC4t24193H, BolC4t24383H, BolC4t25019H, BolC4t25718H, BolC4t25829H, BolC4t26356H, BolC4t26426H, BolC4t26653H, BolC4t26922H, BolC4t27300H, BolC4t27388H, BolC4t28001H, BolC4t28061H, BolC4t28093H, BolC4t28396H, BolC4t28593H, BolC5t29442H, BolC5t29818H, BolC5t30361H, BolC5t30368H,
BolC5t30383H, BolC5t30773H, BolC5t30996H, BolC5t32049H, BolC5t32147H, BolC5t32726H, BolC5t33358H, BolC5t33643H, BolC5t33789H, BolC5t34025H, BolC5t34245H, BolC5t34341H, BolC5t34441H, BolC5t34852H, BolC5t34917H, BolC6t35608H, BolC6t35709H, BolC6t36130H, BolC6t36151H, BolC6t37131H, BolC6t38070H, BolC6t38493H, BolC6t39563H, BolC6t39689H, BolC6t39828H,
BolC6t39836H, BolC6t40013H, BolC6t40181H, BolC7t41853H, BolC7t42874H, BolC7t42961H, BolC7t43075H, BolC7t43236H, BolC7t43917H, BolC7t44375H, BolC7t44441H, BolC7t44557H, BolC7t44657H, BolC7t44905H, BolC7t44911H, BolC7t44994H, BolC7t45125H, BolC7t45136H, BolC7t45275H, BolC7t45486H, BolC7t45600H, BolC7t46277H, BolC7t46362H, BolC7t46748H, BolC7t46760H,
BolC8t47676H, BolC8t48007H, BolC8t48889H, BolC8t49855H, BolC8t50150H, BolC8t50240H, BolC8t50259H, BolC8t50462H, BolC8t50508H, BolC8t50615H, BolC8t51232H, BolC8t51530H, BolC8t51618H, BolC8t51721H, BolC8t51728H, BolC8t52511H, BolC8t52909H, BolC9t53370H, BolC9t53378H, BolC9t53509H, BolC9t53530H, BolC9t53663H, BolC9t54002H, BolC9t54106H, BolC9t54556H,
BolC9t54765H, BolC9t55171H, BolC9t55568H, BolC9t56004H, BolC9t56090H, BolC9t56203H, BolC9t57382H, BolC9t58503H, BolC9t58508H, BolC9t58815H, BolC9t58988H, BolC9t59295H, BolC9t59841H, BolC9t60153H, BolSC21t60223H, BolSC21t60233H

Microfilament network (213):
BolC1t00378H, BolC1t00417H, BolC1t00523H, BolC1t00683H, BolC1t00882H, BolC1t00976H, BolC1t00978H, BolC1t01042H, BolC1t01230H, BolC1t01322H, BolC1t01915H, BolC1t02020H, BolC1t02037H, BolC1t02132H, BolC1t02207H, BolC1t02721H, BolC1t02767H, BolC1t03265H, BolC1t03530H, BolC1t03545H, BolC1t03621H, BolC1t04110H, BolC1t04502H, BolC1t05691H, BolC2t06291H,
BolC2t06372H, BolC2t07043H, BolC2t07301H, BolC2t07302H, BolC2t07351H, BolC2t07457H, BolC2t07467H, BolC2t07561H, BolC2t07590H, BolC2t07628H, BolC2t07820H, BolC2t07873H, BolC2t08119H, BolC2t08164H, BolC2t10016H, BolC2t10705H, BolC2t12509H, BolC3t12808H, BolC3t12924H, BolC3t13006H, BolC3t13512H, BolC3t13630H, BolC3t13634H, BolC3t13781H, BolC3t13784H,
BolC3t13828H, BolC3t13887H, BolC3t13946H, BolC3t13993H, BolC3t14071H, BolC3t14108H, BolC3t14232H, BolC3t14392H, BolC3t14394H, BolC3t14416H, BolC3t14482H, BolC3t14562H, BolC3t14839H, BolC3t15164H, BolC3t15270H, BolC3t15392H, BolC3t15583H, BolC3t16045H, BolC3t16433H, BolC3t16437H, BolC3t17366H, BolC3t17746H, BolC3t18217H, BolC3t18340H, BolC3t19010H,
BolC3t19294H, BolC3t19311H, BolC3t19813H, BolC3t19891H, BolC3t20862H, BolC3t21197H, BolC3t21242H, BolC4t21872H, BolC4t21936H, BolC4t22106H, BolC4t22523H, BolC4t22632H, BolC4t22962H, BolC4t23074H, BolC4t23139H, BolC4t23154H, BolC4t23509H, BolC4t23520H, BolC4t23627H, BolC4t23696H, BolC4t23964H, BolC4t23965H, BolC4t24105H, BolC4t24147H, BolC4t24388H,
BolC4t24982H, BolC4t25454H, BolC4t25746H, BolC4t25915H, BolC4t26523H, BolC4t26765H, BolC4t27446H, BolC4t27448H, BolC4t27477H, BolC4t27508H, BolC4t27766H, BolC4t28113H, BolC4t28364H, BolC4t28449H, BolC5t28820H, BolC5t28949H, BolC5t28974H, BolC5t29160H, BolC5t29161H, BolC5t29440H, BolC5t29446H, BolC5t29531H, BolC5t29762H, BolC5t29873H, BolC5t30439H,
BolC5t31028H, BolC5t31603H, BolC5t31722H, BolC5t31823H, BolC5t32133H, BolC5t32773H, BolC5t33195H, BolC5t33404H, BolC5t34238H, BolC5t34632H, BolC5t34834H, BolC6t35382H, BolC6t35648H, BolC6t36443H, BolC6t36851H, BolC6t37226H, BolC6t37232H, BolC6t37529H, BolC6t37681H, BolC6t38425H, BolC6t39475H, BolC6t39541H, BolC6t39637H, BolC6t39920H, BolC7t40523H,
BolC7t40614H, BolC7t40615H, BolC7t41980H, BolC7t42038H, BolC7t43176H, BolC7t43486H, BolC7t44124H, BolC7t44432H, BolC7t44872H, BolC7t45930H, BolC7t46166H, BolC7t46219H, BolC7t46356H, BolC7t46399H, BolC7t46511H, BolC8t46921H, BolC8t48024H, BolC8t48107H, BolC8t48625H, BolC8t48851H, BolC8t48870H, BolC8t49215H, BolC8t50045H, BolC8t50507H, BolC8t50798H,
BolC8t50894H, BolC8t51442H, BolC8t51465H, BolC8t51621H, BolC8t51804H, BolC8t51805H, BolC8t51841H, BolC8t51928H, BolC8t52772H, BolC8t52897H, BolC9t52987H, BolC9t53148H, BolC9t53264H, BolC9t53410H, BolC9t54387H, BolC9t54388H, BolC9t54421H, BolC9t54451H, BolC9t54487H, BolC9t55091H, BolC9t55239H, BolC9t55370H, BolC9t55511H, BolC9t56503H, BolC9t57059H,
BolC9t57332H, BolC9t57377H, BolC9t57671H, BolC9t57764H, BolC9t57858H, BolC9t57876H, BolC9t58040H, BolC9t58110H, BolC9t58868H, BolC9t59457H, BolC9t59532H, BolC9t59649H, BolC9t59650H

Actin and tubulin folding (45):
BolC2t08311H, BolC5t34962H, BolC2t07080H, BolC1t04366H, BolC5t32807H, BolC3t19640H, BolC9t58390H, BolC3t17371H, BolC7t42045H, BolC7t44950H, BolC5t34275H, BolC4t24748H, BolC8t48854H, BolC9t53699H, BolC5t31593H, BolC4t23549H, BolC1t05648H, BolC1t04565H, BolC3t16470H, BolC5t32821H, BolC3t13374H, BolC3t13657H, BolC9t56988H, BolC3t17522H, BolC2t08946H,
BolC5t33171H, BolC5t33498H, BolC7t44524H, BolC5t34447H, BolC7t40842H, BolC3t16793H, BolC7t46692H, BolC3t14281H, BolC5t29444H, BolC3t14280H, BolC1t05287H, BolC9t53449H, BolC3t16333H, BolC3t18177H, BolC1t05795H, BolC5t31296H, BolC1t05791H, BolC9t58943H, BolC7t42328H, BolC6t39611H

Nuclear dynamics (32):
BolC1t00742H, BolC1t01844H, BolC1t02168H, BolC1t05117H, BolC1t05361H, BolC1t05662H, BolC1t05779H, BolC1t05788H, BolC2t08423H, BolC2t08598H, BolC2t08623H, BolC3t16901H, BolC3t18254H, BolC3t21109H, BolC5t29502H, BolC5t29759H, BolC5t30893H, BolC5t34394H, BolC5t34803H, BolC5t34961H, BolC6t38690H, BolC6t39131H, BolC6t39336H, BolC6t39341H, BolC6t39601H,
BolC7t44681H, BolC9t53126H, BolC9t53547H, BolC9t53964H, BolC9t57600H, BolC9t59374H, BolC9t59927H

Plastid movement (11):
BolC7t44718H, BolC4t27142H, BolC7t43987H, BolC6t39105H, BolC6t39945H, BolC1t00509H, BolC9t58428H, BolC2t07050H, BolC8t47774H, BolC9t54668H, BolC3t18317H

Membrane-cell wall interface (13):
BolC3t15261H, BolC3t20879H, BolC4t22095H, BolC6t39331H, BolC6t39332H, BolC6t39333H, BolC6t39338H, BolC7t40807H, BolC7t43045H, BolC7t43046H, BolC7t46484H, BolC9t54061H, BolC9t54311H

Endoplasmic membrane interface (13):
BolC2t10885H, BolC3t15335H, BolC3t16198H, BolC4t24759H, BolC4t28648H, BolC5t28974H, BolC5t29448H, BolC6t37660H, BolC7t43628H, BolC8t48872H, BolC8t51147H, BolC8t52510H, BolC9t55811H

MapMan bin: Cytoskeleton organisation
Identifier: 20
Child terms with annotated genes: Cytoskeleton organisation > microtubular network (191); Cytoskeleton organisation > microfilament network (213); Cytoskeleton organisation > actin and tubulin folding (45); Cytoskeleton organisation > nuclear dynamics (32); Cytoskeleton organisation > plastid movement (11); Cytoskeleton organisation > cytoskeleton-plasma membrane-cell wall interface (13); Cytoskeleton organisation > endoplasmic reticulum-cytoskeleton-plasma membrane interface (13)
